# Valine, leucine and isoleucine degradation - Paenibacillus naphthalenovorans
KEGG pathway pnp00280
Organism: Paenibacillus naphthalenovorans (Prokaryotes > Bacteria > Bacilli > Paenibacillus)
Genes are placed on KEGG's reference pathway by orthology. The organism may not use every step.
Class: Metabolism > Amino acid metabolism

## Leucine degradation, leucine => acetoacetate + acetyl-CoA (module M00036, partly present)
1. L-Leucine <=> 4-Methyl-2-oxopentanoate. L-Leucine + 2-Oxoglutarate <=> 4-Methyl-2-oxopentanoate + L-Glutamate (R01090, EC 2.6.1.42). Catalysed by branched-chain amino acid aminotransferase: IJ22_28490.
2. 4-Methyl-2-oxopentanoate + Enzyme N6-(lipoyl)lysine => [Dihydrolipoyllysine-residue (2-methylpropanoyl)transferase] S-(3-methylbutanoyl)dihydrolipoyllysine. 4-Methyl-2-oxopentanoate + Thiamin diphosphate <=> 3-Methyl-1-hydroxybutyl-ThPP + CO2 (R07601, EC 1.2.4.4). Catalysed by 2-oxoisovalerate dehydrogenase E1 component subunit alpha: IJ22_23990; 2-oxoisovalerate dehydrogenase E1 component subunit beta: IJ22_23980. Then: 3-Methyl-1-hydroxybutyl-ThPP + Enzyme N6-(lipoyl)lysine <=> [Dihydrolipoyllysine-residue (2-methylpropanoyl)transferase] S-(3-methylbutanoyl)dihydrolipoyllysine + Thiamin diphosphate (R07602, EC 1.2.4.4). Catalysed by 2-oxoisovalerate dehydrogenase E1 component subunit alpha: IJ22_23990; 2-oxoisovalerate dehydrogenase E1 component subunit beta: IJ22_23980.
3. [Dihydrolipoyllysine-residue (2-methylpropanoyl)transferase] S-(3-methylbutanoyl)dihydrolipoyllysine => 3-Methylbutanoyl-CoA + Enzyme N6-(dihydrolipoyl)lysine. 3-Methylbutanoyl-CoA + Enzyme N6-(dihydrolipoyl)lysine <=> CoA + [Dihydrolipoyllysine-residue (2-methylpropanoyl)transferase] S-(3-methylbutanoyl)dihydrolipoyllysine (R04097, EC 2.3.1.168). Catalysed by 2-oxoisovalerate dehydrogenase E2 component (dihydrolipoyl transacylase): IJ22_23970.
4. Enzyme N6-(dihydrolipoyl)lysine => Enzyme N6-(lipoyl)lysine. Enzyme N6-(dihydrolipoyl)lysine + NAD+ <=> Enzyme N6-(lipoyl)lysine + NADH + H+ (R07618, EC 1.8.1.4). Catalysed by dihydrolipoyl dehydrogenase: IJ22_24000, IJ22_26490, IJ22_27040, IJ22_27650, IJ22_36220.
5. From the product of step 3: 3-Methylbutanoyl-CoA => 3-Methylcrotonyl-CoA. 3-Methylbutanoyl-CoA + FAD <=> 3-Methylcrotonyl-CoA + FADH2 (R04095, EC 1.3.8.7). Catalysed by acyl-CoA dehydrogenase: IJ22_14590, IJ22_27010.
6. 3-Methylcrotonyl-CoA => 3-Methylglutaconyl-CoA. Reaction R04138. No gene is listed for this step.
7. 3-Methylglutaconyl-CoA <=> (S)-3-Hydroxy-3-methylglutaryl-CoA. Reaction R02085. No gene is listed for this step.
8. (S)-3-Hydroxy-3-methylglutaryl-CoA => Acetoacetate. Reaction R01360. No gene is listed for this step.

## Further reactions
  3-Methyl-2-oxobutanoic acid + Thiamin diphosphate => 2-Methyl-1-hydroxypropyl-ThPP. 3-Methyl-2-oxobutanoic acid + Thiamin diphosphate <=> 2-Methyl-1-hydroxypropyl-ThPP + CO2 (R07599, EC 1.2.4.4). Catalysed by 2-oxoisovalerate dehydrogenase E1 component subunit alpha: IJ22_23990; 2-oxoisovalerate dehydrogenase E1 component subunit beta: IJ22_23980.
  2-Methyl-1-hydroxypropyl-ThPP + Enzyme N6-(lipoyl)lysine <=> [Dihydrolipoyllysine-residue (2-methylpropanoyl)transferase] S-(2-methylpropanoyl)dihydrolipoyllysine + Thiamin diphosphate (R07600, EC 1.2.4.4). Catalysed by 2-oxoisovalerate dehydrogenase E1 component subunit alpha: IJ22_23990; 2-oxoisovalerate dehydrogenase E1 component subunit beta: IJ22_23980.
  (S)-3-Methyl-2-oxopentanoic acid + Thiamin diphosphate => 2-Methyl-1-hydroxybutyl-ThPP. (S)-3-Methyl-2-oxopentanoic acid + Thiamin diphosphate <=> 2-Methyl-1-hydroxybutyl-ThPP + CO2 (R07603, EC 1.2.4.4). Catalysed by 2-oxoisovalerate dehydrogenase E1 component subunit alpha: IJ22_23990; 2-oxoisovalerate dehydrogenase E1 component subunit beta: IJ22_23980.
  Enzyme N6-(lipoyl)lysine + 2-Methyl-1-hydroxybutyl-ThPP => [Dihydrolipoyllysine-residue (2-methylpropanoyl)transferase] S-(2-methylbutanoyl)dihydrolipoyllysine + Thiamin diphosphate. 2-Methyl-1-hydroxybutyl-ThPP + Enzyme N6-(lipoyl)lysine <=> [Dihydrolipoyllysine-residue (2-methylpropanoyl)transferase] S-(2-methylbutanoyl)dihydrolipoyllysine + Thiamin diphosphate (R07604, EC 1.2.4.4). Catalysed by 2-oxoisovalerate dehydrogenase E1 component subunit alpha: IJ22_23990; 2-oxoisovalerate dehydrogenase E1 component subunit beta: IJ22_23980.
  [Dihydrolipoyllysine-residue (2-methylpropanoyl)transferase] S-(2-methylbutanoyl)dihydrolipoyllysine => (S)-2-Methylbutanoyl-CoA + Enzyme N6-(dihydrolipoyl)lysine. (S)-2-Methylbutanoyl-CoA + Enzyme N6-(dihydrolipoyl)lysine <=> CoA + [Dihydrolipoyllysine-residue (2-methylpropanoyl)transferase] S-(2-methylbutanoyl)dihydrolipoyllysine (R03174, EC 2.3.1.168). Catalysed by 2-oxoisovalerate dehydrogenase E2 component (dihydrolipoyl transacylase): IJ22_23970.
  (S)-2-Methylbutanoyl-CoA => 2-Methylbut-2-enoyl-CoA. (S)-2-Methylbutanoyl-CoA + Acceptor <=> 2-Methylbut-2-enoyl-CoA + Reduced acceptor (R03172, EC 1.3.8.7). Catalysed by acyl-CoA dehydrogenase: IJ22_14590, IJ22_27010.
  2-Methylacetoacetyl-CoA => Propanoyl-CoA + Acetyl-CoA. Propanoyl-CoA + Acetyl-CoA <=> CoA + 2-Methylacetoacetyl-CoA (R00927, EC 2.3.1.16). Catalysed by acetyl-CoA acyltransferase: IJ22_36080.
  Acetyl-CoA <=> Acetoacetyl-CoA. 2 Acetyl-CoA <=> CoA + Acetoacetyl-CoA (R00238, EC 2.3.1.16, 2.3.1.9). Catalysed by acetyl-CoA C-acetyltransferase: IJ22_22280, IJ22_26970; acetyl-CoA acyltransferase: IJ22_36080.
  [Dihydrolipoyllysine-residue (2-methylpropanoyl)transferase] S-(2-methylpropanoyl)dihydrolipoyllysine => 2-Methylpropanoyl-CoA + Enzyme N6-(dihydrolipoyl)lysine. 2-Methylpropanoyl-CoA + Enzyme N6-(dihydrolipoyl)lysine <=> CoA + [Dihydrolipoyllysine-residue (2-methylpropanoyl)transferase] S-(2-methylpropanoyl)dihydrolipoyllysine (R02662, EC 2.3.1.168). Catalysed by 2-oxoisovalerate dehydrogenase E2 component (dihydrolipoyl transacylase): IJ22_23970.
  2-Methylpropanoyl-CoA => 2-Methylprop-2-enoyl-CoA. 2-Methylpropanoyl-CoA + Acceptor <=> 2-Methylprop-2-enoyl-CoA + Reduced acceptor (R02661, EC 1.3.8.7). Catalysed by acyl-CoA dehydrogenase: IJ22_14590, IJ22_27010.
  (S)-3-Hydroxyisobutyrate <=> (S)-Methylmalonate semialdehyde. (S)-3-Hydroxyisobutyrate + NAD+ <=> (S)-Methylmalonate semialdehyde + NADH + H+ (R05066, EC 1.1.1.31). Catalysed by 3-hydroxyisobutyrate dehydrogenase: IJ22_04600, IJ22_15090, IJ22_36300.
  (S)-Methylmalonate semialdehyde => Methylmalonate. (S)-Methylmalonate semialdehyde + NAD+ + H2O <=> Methylmalonate + NADH + H+ (R03869, EC 1.2.1.3). Catalysed by aldehyde dehydrogenase (NAD+): IJ22_51480.
  L-Valine <=> 3-Methyl-2-oxobutanoic acid. L-Valine + 2-Oxoglutarate <=> 3-Methyl-2-oxobutanoic acid + L-Glutamate (R01214, EC 2.6.1.42). Catalysed by branched-chain amino acid aminotransferase: IJ22_28490.
  L-Isoleucine <=> (S)-3-Methyl-2-oxopentanoic acid. L-Isoleucine + 2-Oxoglutarate <=> (S)-3-Methyl-2-oxopentanoic acid + L-Glutamate (R02199, EC 2.6.1.42). Catalysed by branched-chain amino acid aminotransferase: IJ22_28490.
